# Pertussis - Burkholderia ambifaria AMMD
KEGG pathway bam05133
Organism: Burkholderia ambifaria AMMD (Prokaryotes > Bacteria > Betaproteobacteria > Burkholderia)
Genes are placed on KEGG's reference pathway by orthology. The organism may not use every step.
Class: Human Diseases > Infectious disease: bacterial

Pertussis, also known as whooping cough, is an acute respiratory infectious disease caused by a bacteria called Bordetella Pertussis. The characteristic symptoms are paroxysmal cough, inspiratory wheezing and post-tussive vomiting. Following the inhalation of respiratory secretions from an infected individual, bacteria enter the upper respiratory tract and adhere to epithelial cells. Several adhesion factors have been implicated: the filamentous hemagglutinin (FHA), fimbriae, and pertactin (Prn). Pertussis toxin (Ptx) and adenylate cyclase toxin (ACT) have been identified so far as major protein toxins of B. pertussis. PTX is a hexameric AB5-type exotoxin. Catalytic A subunit catalyzes the ADP-ribosylation of the Gi subunits of the heterotrimeric G protein, then inhibits multiple downstream pathways. ACT is able to penetrate the cytoplasmic membrane of host cells and becomes activated through the cleavage and the binding of calmodulin (CaM). Activated ACT converts ATP to cyclic AMP and subverts cellular signaling pathways.

Interactions and regulation (reference wiring, genes placed by orthology)
- Key: -> activation, -| inhibition, => induced expression, =| repressed expression, --- binding, -+- dissociation, ..> indirect effect, -/- lost interaction, ... state change.
- Bamb_1523 [fimA] group (Bamb_1523 [fimA], Bamb_2833 [fimA], Bamb_4022 [fimA], Bamb_4025 [fimA]) is linked to Heparin (relation type not given)
- Bamb_3782 [fhaC] -> Bamb_3779 [fhaB]/Bamb_5446 [fhaB]
- Bamb_3779 [fhaB]/Bamb_5446 [fhaB] is linked to Glycolipid (relation type not given)

Genes
- Bamb_3782: hemolysin activation/secretion protein [K07326]
- Bamb_1523: Fimbrial protein [K07345]
- Bamb_2833: Fimbrial protein [K07345]
- Bamb_4022: Fimbrial protein [K07345]
- Bamb_4025: Fimbrial protein [K07345]
- Bamb_2475: fimbrial biogenesis outer membrane usher protein [K07347]
- Bamb_2831: fimbrial biogenesis outer membrane usher protein [K07347]
- Bamb_4024: fimbrial biogenesis outer membrane usher protein [K07347]
- Bamb_3585: type I secretion outer membrane protein, TolC family [K12340]
- Bamb_4114: outer membrane efflux protein [K12340]
- Bamb_3779: filamentous hemagglutinin family outer membrane protein [K15125]
- Bamb_5446: adhesin HecA family [K15125]
